A KEGG organism pathway
Organism: Oryza brachyantha (malo sina) (Eukaryotes > Plants > Monocots > Grass family)
Genes are placed on KEGG's reference pathway by orthology. The organism may not use every step.

Interactions and regulation (reference wiring, genes placed by orthology):
102718866 [iscS] activates 102722459 [TST]/102718974 [TST].
102722459 [TST]/102718974 [TST] activates 102704493 [MOCS3].
102711866 [CTU1] activates 102722824 [CTU2].
102718866 [iscS] activates 102704493 [MOCS3].
102711278 [URM1] activates 102704493 [MOCS3].
102702027 [MOCS2B] binds 102704493 [MOCS3] and 102719078 [MOCS2A].

Genes:
102718866: cysteine desulfurase, mitochondrial [K04487; EC 2.8.1.7]
102722459: thiosulfate/3-mercaptopyruvate sulfurtransferase 1, mitochondrial-like isoform X1 [K01011; EC 2.8.1.1, 2.8.1.2]
102718974: thiosulfate/3-mercaptopyruvate sulfurtransferase 2-like isoform X2 [K01011; EC 2.8.1.1, 2.8.1.2]
102711278: ubiquitin-related modifier 1 homolog isoform X1 [K12161]
102704493: adenylyltransferase and sulfurtransferase MOCS3-2 [K11996; EC 2.7.7.80, 2.8.1.11]
102711866: cytoplasmic tRNA 2-thiolation protein 1 [K14168; EC 2.7.7.-]
102722824: cytoplasmic tRNA 2-thiolation protein 2 [K14169]
102719078: molybdopterin synthase sulfur carrier subunit [K21232]
102702027: LOW QUALITY PROTEIN: molybdopterin synthase catalytic subunit [K03635; EC 2.8.1.12]
102704020: GTP 3',8-cyclase, mitochondrial [K03639; EC 4.1.99.22]
102709833: cyclic pyranopterin monophosphate synthase, mitochondrial isoform X1 [K03637; EC 4.6.1.17]

Name of this pathway: Sulfur relay system - Oryza brachyantha (malo sina)
KEGG pathway obr04122
Class: Genetic Information Processing > Folding, sorting and degradation
